GDP-alpha-D-mannose biosynthesis in Glaciihabitans tibetensis

Class: Nucleotide-sugar biosynthesis. Proteins placed by automatic annotation (unreviewed entries).

Other members. Genes: B0I08_11135 (A0A2T0V4N4)
